MapMan bin: Vesicle trafficking > multi-pathway trafficking regulation > vesicle tethering > RAB5-RAB7-dependent pathway
Species: Beta vulgaris subsp. vulgaris
Database: MapMan bin assignment (MapMan store resource 534)
Identifier: 22.5.2.5
Parent bin: Vesicle trafficking > multi-pathway trafficking regulation > vesicle tethering
Child terms with annotated genes: Vesicle trafficking > multi-pathway trafficking regulation > vesicle tethering > RAB5-RAB7-dependent pathway > small GTPase (RAB5) (4); Vesicle trafficking > multi-pathway trafficking regulation > vesicle tethering > RAB5-RAB7-dependent pathway > RAB5 nucleotide exchange factor (VPS9) (1); Vesicle trafficking > multi-pathway trafficking regulation > vesicle tethering > RAB5-RAB7-dependent pathway > RAB5 canonical effector (EREX) (2); Vesicle trafficking > multi-pathway trafficking regulation > vesicle tethering > RAB5-RAB7-dependent pathway > RAB5 plant-specific effector (PUF2) (1); Vesicle trafficking > multi-pathway trafficking regulation > vesicle tethering > RAB5-RAB7-dependent pathway > MON1-CCZ1 RAB7 nucleotide exchange factor complex (2)

Vesicle trafficking > multi-pathway trafficking regulation > vesicle tethering > RAB5-RAB7-dependent pathway > small GTPase (RAB5) (4):
- bv4_084640_hwfw
- bv8_196200_qjnt
- bv9_220710_ipdk
- bv_011480_ohdg

Vesicle trafficking > multi-pathway trafficking regulation > vesicle tethering > RAB5-RAB7-dependent pathway > RAB5 nucleotide exchange factor (VPS9) (1):
bv1_000470_gnit

Vesicle trafficking > multi-pathway trafficking regulation > vesicle tethering > RAB5-RAB7-dependent pathway > RAB5 canonical effector (EREX) (2):
- bv2_030590_mryg
- bv9_219290_swah

Vesicle trafficking > multi-pathway trafficking regulation > vesicle tethering > RAB5-RAB7-dependent pathway > RAB5 plant-specific effector (PUF2) (1):
bv6_147190_zeke

Vesicle trafficking > multi-pathway trafficking regulation > vesicle tethering > RAB5-RAB7-dependent pathway > MON1-CCZ1 RAB7 nucleotide exchange factor complex (2):
- bv9_209310_dsux
- bv2_045230_dzef
